Selenocompound metabolism in Krokinobacter sp. (strain 4H-3-7-5)
Subsystem of Path2Models BMID000000140497, a genome-scale metabolic model of Krokinobacter sp. (strain 4H-3-7-5). It holds 10 reactions and 15 genes.
The model assigns no subsystems; reactions are grouped by the KEGG pathway of their KEGG reaction, so a group may be only a fragment of its pathway. Arrows are two-way because the pipeline did not curate directions.

1. Hydrogen selenide:NADP+ oxidoreductase (MNXR15372_i), EC 1.8.1.2, 1.8.1.9
   2 H(+) + 3 H2O + 3 NADP(+) + hydrogen selenide <-> 5 H(+) + selenous acid + 3 NADPH  (intracellular)
   Genes: Krodi_0455 or Krodi_0478 or Krodi_1474

2. R09367 (MNXR61124_i)
   H(+) + selenous acid + 4 glutathione <-> glutathione disulfide(2-) + 3 H2O + selenodiglutathione(2-)  (intracellular)

3. L-selenocysteine selenide-lyase (L-alanine-forming) (MNXR57189_i), EC 4.4.1.16
   H(+) + L-alanine zwitterion + an oxidized electron acceptor + hydrogen selenide <-> AH2 + L-selenocysteine zwitterion  (intracellular)
   Genes: Krodi_1490 or MetaCyc_GHAF_1512_MONOMER

4. ATP:selenate adenylyltransferase (MNXR55908_i), EC 2.7.7.4
   2 H(+) + selenic acid + ATP <-> 2 H(+) + diphosphate(3-) + adenosine 5'-phosphoselenate  (intracellular)
   Genes: Krodi_0743 or Krodi_0744 or MetaCyc_GHAF_755_MONOMER or MetaCyc_GHAF_756_MONOMER

5. Selenomethionine:tRNAMet ligase (AMP-forming) (MNXR59708_i), EC 6.1.1.10
   diphosphate(3-) + AMP + Sem-tRNA(Met) <-> L-selenomethionine + ATP + tRNA(Met)  (intracellular)
   Genes: Krodi_1009

6. Selenomethionine methanethiol-lyase (deaminating) (MNXR59707_i), EC 4.4.1.1, 4.4.1.11
   NH4(+) + 2-oxobutanoate + methylselenol <-> L-selenomethionine + H2O  (intracellular)
   Genes: Krodi_0199

7. 5-methyltetrahydropteroyltri-L-glutamate:L-selenohomocysteine Se-methyltransferase (MNXR61122_i), EC 2.1.1.13, 2.1.1.14
   5 H(+) + L-selenomethionine + tetrahydropteroyltri-L-glutamate(4-) <-> 5 H(+) + selenohomocysteine + 5-methyltetrahydropteroyltri-L-glutamate(4-)  (intracellular)
   Genes: Krodi_0749 or Krodi_0750

8. Selenocystathionine L-homocysteine-lyase (deaminating) (MNXR15847_i), EC 4.4.1.8
   2 H(+) + NH4(+) + pyruvate + selenohomocysteine <-> 2 H(+) + L-selenocystathionine + H2O  (intracellular)
   Genes: Krodi_1303 or Krodi_2921

9. Se-methyl-L-selenocysteine methaneselenol-lyase (deaminating; pyruvate-forming) (MNXR61123_i), EC 4.4.1.16
   H2O + Se-methyl-L-selenocysteine zwitterion <-> NH4(+) + pyruvate + methylselenol  (intracellular)
   Genes: Krodi_1490

10. methaneselenol:NADP+ oxidoreductase (MNXR61128_i), EC 1.8.1.9
   2 H2O + 2 NADP(+) + methylselenol <-> 2 H(+) + Methylselenic acid + 2 NADPH  (intracellular)
   Genes: Krodi_0455 or Krodi_0478 or Krodi_1474

Genes: Krodi_0455, Krodi_0478, Krodi_1474, Krodi_0199, Krodi_1009, Krodi_1490, MetaCyc_GHAF_1512_MONOMER, Krodi_0743, Krodi_0744, MetaCyc_GHAF_755_MONOMER, MetaCyc_GHAF_756_MONOMER, Krodi_1303, Krodi_2921, Krodi_0749, Krodi_0750